Mannose type O-glycan biosynthesis - Lepeophtheirus salmonis (salmon louse)
KEGG pathway lsm00515
Organism: Lepeophtheirus salmonis (salmon louse) (Eukaryotes > Animals > other Arthropods > Crustaceans)
Genes are placed on KEGG's reference pathway by orthology. The organism may not use every step.
Class: Metabolism > Glycan biosynthesis and metabolism

Reactions:
* Dolichyl phosphate D-mannose + [Protein]-L-serine => (Man)1 (Ser/Thr)1. Dolichyl phosphate D-mannose + [Protein]-L-serine <=> Dolichyl phosphate + G13027 (R07620, EC 2.4.1.109). Catalysed by dolichyl-phosphate-mannose-protein mannosyltransferase: tw (121130031), rt (121130873).
* (GlcNAc)1 (Man)1 (Ser/Thr)1 => O-mannose core M3. G13087 + UDP-N-acetyl-D-galactosamine <=> O-mannose core M3 + UDP (R12292, EC 2.4.1.313). Catalysed by beta-1,3-N-acetylgalactosaminyltransferase 2: 121125872.
* (GalNAc)1 (GlcNAc)1 (Man)1 (Rib-ol)2 (Xyl)1 (P)3 (Ser/Thr)1 => (GalNAc)1 (GlcA)1 (GlcNAc)1 (Man)1 (Rib-ol)2 (Xyl)1 (P)3 (Ser/Thr)1. G13095 + UDP-D-glucuronate <=> G13096 + UDP (R12296, EC 2.4.1.-). Catalysed by beta-1,4-glucuronyltransferase 1: 121113686.
* (GalNAc)1 (GlcA)1 (GlcNAc)1 (Man)1 (Rib-ol)2 (Xyl)1 (P)3 (Ser/Thr)1 => (GalNAc)1 (GlcA)1 (GlcNAc)1 (Man)1 (Rib-ol)2 (Xyl)2 (P)3 (Ser/Thr)1. G13096 + UDP-D-xylose <=> G13097 + UDP (R12297, EC 2.4.2.-). Catalysed by glycosyltransferase-like protein LARGE: 121119373.
* (GalNAc)1 (GlcA)1 (GlcNAc)1 (Man)1 (Rib-ol)2 (Xyl)2 (P)3 (Ser/Thr)1 => (GalNAc)1 (GlcA)2 (GlcNAc)1 (Man)1 (Rib-ol)2 (Xyl)2 (P)3 (Ser/Thr)1. G13097 + UDP-D-glucuronate <=> G13098 + UDP (R12298, EC 2.4.1.-). Catalysed by glycosyltransferase-like protein LARGE: 121119373.
* (Man)1 (Ser/Thr)1 => (GlcNAc)1 (Man)1 (Ser/Thr)1. UDP-N-acetyl-D-glucosamine + G13027 <=> UDP + G13026 (R07619, EC 2.4.1.-). Catalysed by beta-1,2-N-acetylglucosaminyltransferase: 121127580.

Other genes on the map:
* 121120659: beta-1,4-galactosyltransferase 4 [K07966; EC 2.4.1.22, 2.4.1.90, 2.4.1.38, 2.4.1.-]
* 121121588: beta-1,4-galactosyltransferase 1 [K07966; EC 2.4.1.22, 2.4.1.90, 2.4.1.38, 2.4.1.-]
* 121121770: beta-1,4-galactosyltransferase 1 [K07966; EC 2.4.1.22, 2.4.1.90, 2.4.1.38, 2.4.1.-]
* 121115130: beta-1,4-galactosyltransferase 1 [K07967; EC 2.4.1.22, 2.4.1.90, 2.4.1.38, 2.4.1.-]
* 121116277: beta-1,4-galactosyltransferase 3 [K07967; EC 2.4.1.22, 2.4.1.90, 2.4.1.38, 2.4.1.-]
* 121129605: beta-1,4-N-acetylgalactosaminyltransferase bre-4 [K07968; EC 2.4.1.90, 2.4.1.38, 2.4.1.-]
* 121130721: beta-1,4-galactosyltransferase 3 isoform X1 [K07968; EC 2.4.1.90, 2.4.1.38, 2.4.1.-]
